UDP-N-acetyl-alpha-D-glucosamine biosynthesis in Suricata suricatta

Class: Nucleotide-sugar biosynthesis. Proteins placed by automatic annotation (unreviewed entries).

Sub-pathway: N-acetyl-alpha-D-glucosamine 1-phosphate from alpha-D-glucosamine 6-phosphate (route I)
Step 1 of 2: glucosamine-phosphate N-acetyltransferase (EC 2.3.1.4). Genes: ENSSSUG00005008009.1 (A0A673TSP5), GNPNAT1 (A0A673UWC1)
  D-glucosamine 6-phosphate + acetyl-CoA = N-acetyl-D-glucosamine 6-phosphate + CoA + H(+) [RHEA:10292]
Step 2 of 2: phosphoacetylglucosamine mutase (EC 5.4.2.3). Genes: PGM3 (A0A673TBJ8)
  N-acetyl-alpha-D-glucosamine 1-phosphate = N-acetyl-D-glucosamine 6-phosphate [RHEA:23804]

Sub-pathway: alpha-D-glucosamine 6-phosphate from D-fructose 6-phosphate
Step 1 of 1: glucosamine-6-phosphate deaminase (EC 3.5.99.6). Genes: GNPDA2 (A0A673TS34), GNPDA1 (A0A673V5C3)
  alpha-D-glucosamine 6-phosphate + H2O = beta-D-fructose 6-phosphate + NH4(+) [RHEA:12172]
Step 1 of 1: glutamine--fructose-6-phosphate transaminase (isomerizing) (EC 2.6.1.16). Genes: GFPT1 (A0A673T1A6), GFPT2 (A0A673TF74)
  D-fructose 6-phosphate + L-glutamine = D-glucosamine 6-phosphate + L-glutamate [RHEA:13237]
